Chorismate biosynthesis in Nesterenkonia sedimenti

Class: Metabolic intermediate biosynthesis. Proteins placed by automatic annotation (unreviewed entries).

Sub-pathway: chorismate from D-erythrose 4-phosphate and phosphoenolpyruvate
Step 1 of 7: 3-deoxy-7-phosphoheptulonate synthase (EC 2.5.1.54). Genes: HGQ17_09750 (A0A7X8YE99)
  D-erythrose 4-phosphate + phosphoenolpyruvate + H2O = 7-phospho-2-dehydro-3-deoxy-D-arabino-heptonate + phosphate [RHEA:14717]
Step 2 of 7: 3-dehydroquinate synthase (EC 4.2.3.4). Genes: aroB (HGQ17_09050, A0A7X8TKQ4)
  7-phospho-2-dehydro-3-deoxy-D-arabino-heptonate = 3-dehydroquinate + phosphate [RHEA:21968]
Step 3 of 7: 3-dehydroquinate dehydratase (EC 4.2.1.10). Genes: aroQ (HGQ17_13530, A0A7X8TM90)
  3-dehydroquinate = 3-dehydroshikimate + H2O [RHEA:21096]
Step 5 of 7: shikimate kinase (EC 2.7.1.71). Genes: aroK (HGQ17_09045, A0A7X8TKA7)
  shikimate + ATP = 3-phosphoshikimate + ADP + H(+) [RHEA:13121]
Step 6 of 7: 3-phosphoshikimate 1-carboxyvinyltransferase (EC 2.5.1.19). Genes: aroA (HGQ17_09865, A0A7X8TKZ9)
  3-phosphoshikimate + phosphoenolpyruvate = 5-O-(1-carboxyvinyl)-3-phosphoshikimate + phosphate [RHEA:21256]
Step 7 of 7: chorismate synthase (EC 4.2.3.5). Genes: aroC (HGQ17_09040, A0A7X8TKC5)
  5-O-(1-carboxyvinyl)-3-phosphoshikimate = chorismate + phosphate [RHEA:21020]
